Alternate Carbon Metabolism in Carnobacterium alterfunditum DSM 5972 pf4
Subsystem of EMBL GEMs Carnobacterium alterfunditum DSM 5972 pf4, a genome-scale metabolic model of Carnobacterium alterfunditum DSM 5972 pf4. It holds 58 reactions and 51 genes.
The model file names no subsystems; reactions are grouped by the subsystem or pathway that their identifiers have in BiGG, VMH, KEGG or MetaCyc, so a group may be only a fragment of its pathway.

reaction | equation | compartment | EC | gene rule | PMID
12PPDt: S-Propane-1,2-diol facilitated transport | (S)-Propane-1,2-diol [extracellular space] <=> (S)-Propane-1,2-diol [cytosol] | several | - | - | -
PPDD: Propanediol dehydratase | (S)-Propane-1,2-diol => H2O + Propanal | cytosol | 4.2.1.28 | WP_034546868.1 and WP_034546869.1 and WP_034546871.1 | -
AB6PGH: Arbutin 6-phosphate glucohydrolase | Arbutin 6-phosphate + H2O => D-Glucose 6-phosphate + Hydroquinone | cytosol | 3.2.1.86 | WP_034546776.1 or WP_034546794.1 | -
PGMT: Phosphoglucomutase | D-Glucose 1-phosphate <=> D-Glucose 6-phosphate | cytosol | 5.4.2.5 | WP_034547396.1 or WP_034548274.1 | -
ACM6PH: N-acetylmuramate 6-phosphate hydrolase | N-acetylmuramate 6-phosphate + H2O => N-Acetyl-D-glucosamine 6-phosphate + D-Lactate | cytosol | 4.2.1.126 | WP_034545234.1 | -
AGDC: N-acetylglucosamine-6-phosphate deacetylase | N-Acetyl-D-glucosamine 6-phosphate + H2O => Acetate + D-Glucosamine 6-phosphate | cytosol | 3.5.1.25 | WP_034547433.1 | -
G6PDA: Glucosamine-6-phosphate deaminase | D-Glucosamine 6-phosphate + H2O => D-Fructose 6-phosphate + Ammonium | cytosol | 3.5.99.6 | WP_034547435.1 | -
F6PP: D-fructose 6-phosphate phosphatase | D-Fructose 6-phosphate + H2O => D-Fructose + Phosphate | cytosol | - | WP_034546084.1 | -
HEX7: Hexokinase (D-fructose:ATP) | ATP + D-Fructose => ADP + D-Fructose 6-phosphate + H+ | cytosol | 2.7.1.4 | WP_034546222.1 | -
MAN6PI: Mannose-6-phosphate isomerase | D-Mannose 6-phosphate <=> D-Fructose 6-phosphate | cytosol | 5.3.1.8 | WP_034545773.1 | -
AMANAPEr: N-acetylmannosamine 6-phosphate epimerase | N-Acetyl-D-mannosamine 6-phosphate <=> N-Acetyl-D-glucosamine 6-phosphate | cytosol | 5.1.3.9 | WP_034545892.1 | -
ALCD19: Alcohol dehydrogenase (glycerol) | D-Glyceraldehyde + H+ + NADH <=> Glycerol + NAD+ | cytosol | 1.1.1.72 | WP_034546590.1 | -
GLYCDx: Glycerol dehydrogenase | Glycerol + NAD+ => Dihydroxyacetone + H+ + NADH | cytosol | 1.1.1.6 | WP_034545322.1 or WP_034546764.1 | -
GLYK: Glycerol kinase | ATP + Glycerol => ADP + Glycerol 3-phosphate + H+ | cytosol | 2.7.1.30 | WP_034545348.1 or WP_034546766.1 or WP_034547147.1 | -
G3PT: Glycerol-3-phosphatase | Glycerol 3-phosphate + H2O => Glycerol + Phosphate | cytosol | 3.1.3.21 | WP_034546084.1 | -
AMANK: N-acetyl-D-mannosamine kinase | N-Acetyl-D-mannosamine + ATP => N-Acetyl-D-mannosamine 6-phosphate + ADP + H+ | cytosol | 2.7.1.60 | WP_034547483.1 | -
ARABDI: L-fucose isomerase | D Arabinose <=> D-Ribulose | cytosol | 5.3.1.3 | WP_034547943.1 | -
ARGDr: Arginine deiminase | L-Arginine + H2O => L-Citrulline + Ammonium | cytosol | 3.5.3.6 | WP_034546234.1 | -
BGLA1: 6-phospho-beta-glucosidase | H2O + 6pgg c => D-Glucose 6-phosphate + D-Glucose | cytosol | - | WP_034546794.1 | -
CDGUNPD: 3,5-cyclic-nucleotide phosphodiesterase | H2O + Cyclic diguanosine monophosphate => H+ + 5-Phosphoguanylyl(3->5)guanosine | cytosol | - | WP_081884467.1 | -
DRBK: Deoxyribokinase | ATP + Deoxyribose => 2-Deoxy-D-ribose 5-phosphate + ADP + H+ | cytosol | 2.7.1.15 | WP_034545275.1 | -
DRPA: Deoxyribose-phosphate aldolase | 2-Deoxy-D-ribose 5-phosphate => Acetaldehyde + Glyceraldehyde 3-phosphate | cytosol | 4.1.2.4 | WP_034546634.1 or WP_034548644.1 | -
TGBPA: Tagatose-bisphosphate aldolase | D-Tagatose 1,6-biphosphate <=> Dihydroxyacetone phosphate + Glyceraldehyde 3-phosphate | cytosol | 4.1.2.40 | - | -
PPM2: Phosphopentomutase 2 (deoxyribose) | 2-Deoxy-D-ribose 1-phosphate <=> 2-Deoxy-D-ribose 5-phosphate | cytosol | 5.4.2.7 | WP_034546598.1 or WP_034548516.1 | -
FFSD: Beta-fructofuranosidase | H2O + Sucrose 6-phosphate => D-Fructose + D-Glucose 6-phosphate | cytosol | 3.2.1.26 | WP_034546217.1 | -
FRUK: Fructose-1-phosphate kinase | ATP + D-Fructose 1-phosphate => ADP + D-Fructose 1,6-bisphosphate + H+ | cytosol | 2.7.1.56 | WP_034546384.1 or WP_034548743.1 | -
GALS3: A-galactosidase (melibiose) | H2O + Melibiose => D-Galactose + D-Glucose | cytosol | 3.2.1.22 | WP_034545837.1 | -
GALKr: Galactokinase | ATP + D-Galactose <=> ADP + Alpha-D-Galactose 1-phosphate + H+ | cytosol | 2.7.1.6 | - | -
UGLT: UDPglucose--hexose-1-phosphate uridylyltransferase | Alpha-D-Galactose 1-phosphate + UDPglucose <=> D-Glucose 1-phosphate + UDPgalactose | cytosol | 2.7.7.12 | - | -
UDPG4E: UDPglucose 4-epimerase | UDPglucose <=> UDPgalactose | cytosol | 5.1.3.2 | WP_034545467.1 or WP_034545939.1 or WP_051905695.1 | -
GNK: Gluconokinase | ATP + D-Gluconate => 6-Phospho-D-gluconate + ADP + H+ | cytosol | 2.7.1.12 | WP_034546196.1 | -
HPYRI: Hydroxypyruvate isomerase | Hydroxypyruvate <=> 2-Hydroxy-3-oxopropanoate | cytosol | 5.3.1.22 | - | -
TRSARr: Tartronate semialdehyde reductase | 2-Hydroxy-3-oxopropanoate + H+ + NADH <=> (R)-Glycerate + NAD+ | cytosol | 1.1.1.60 | - | -
HPYRRx: Hydroxypyruvate reductase (NADH) | H+ + Hydroxypyruvate + NADH => (R)-Glycerate + NAD+ | cytosol | 1.1.1.81 | WP_034545325.1 or WP_034546118.1 | -
INOSR: Ketoinositol reductase | Myo-Inositol + NADP+ <=> H+ + NADPH + 2-Inosose | cytosol | - | WP_051905719.1 | -
LACZ: B-galactosidase | H2O + Lactose => D-Galactose + D-Glucose | cytosol | 3.2.1.23 | WP_034545249.1 | -
LACZpp: B-galactosidase | H2O + Lactose => D-Galactose + D-Glucose | periplasm | 3.2.1.23 | WP_034545249.1 or WP_034545813.1 | -
LCADi: Lactaldehyde dehydrogenase | H2O + L-Lactaldehyde + NAD+ => 2 H+ + L-Lactate + NADH | cytosol | 1.2.1.22 | WP_034546590.1 | -
MLTG5: Maltodextrin glucosidase (maltoheptaose) | H2O + Maltoheptaose => D-Glucose + Maltohexaose | cytosol | 3.2.1.20 | WP_034545146.1 or WP_034545837.1 | -
MLTG4: Maltodextrin glucosidase (maltohexaose) | H2O + Maltohexaose => D-Glucose + Maltopentaose | cytosol | 3.2.1.20 | WP_034545146.1 or WP_034545837.1 | -
MLTG3: Maltodextrin glucosidase (maltopentaose) | H2O + Maltopentaose => D-Glucose + Maltotetraose | cytosol | 3.2.1.74 | WP_034545146.1 or WP_034545837.1 | -
MLTG2: Maltodextrin glucosidase (maltotetraose) | H2O + Maltotetraose => D-Glucose + Maltotriose | cytosol | - | WP_034545146.1 or WP_034545162.1 or WP_034545837.1 | -
MLTG1: Maltodextrin glucosidase (maltotriose) | H2O + Maltotriose => D-Glucose + Maltose | cytosol | 3.2.1.20 | WP_034545146.1 or WP_034545162.1 or WP_034545837.1 | -
OCOAT2r: 3-oxoacid CoA-transferase (Succinyl-CoA: 3-methylbutanoate) | Succinyl-CoA + 3-Methylbutanoic acid <=> Succinate + Isovaleryl-CoA | cytosol | - | WP_051905732.1 | -
VOR1b: 4-methyl-2-oxopentaoate dehydrogenase (ferredoxin) | 4-Methyl-2-oxopentanoate + CoA + Ferredoxin (oxidized form 4:2) <=> CO2 + H+ + Isovaleryl-CoA + Ferredoxin (reduced form 4:2) | cytosol | - | - | -
PACCOAL: Phenylacetate-CoA ligase | ATP + CoA + Phenylacetic acid => AMP + Phenylacetyl-CoA + Diphosphate | cytosol | 6.2.1.30 | - | -
PFK_2: Phosphofructokinase | ATP + D-Tagatose 6-phosphate => ADP + H+ + D-Tagatose 1,6-biphosphate | cytosol | 2.7.1.56 | WP_034546384.1 or WP_034548510.1 | -
PMANM: Phosphomannomutase | D-Mannose 1-phosphate <=> D-Mannose 6-phosphate | cytosol | 5.4.2.8 | WP_034547495.1 | -
MN6PP: Mannose 6-phosphate phosphatase | H2O + D-Mannose 6-phosphate => D-Mannose + Phosphate | cytosol | - | WP_034546084.1 | -
HEX4: Hexokinase (D-mannose:ATP) | ATP + D-Mannose => ADP + H+ + D-Mannose 6-phosphate | cytosol | 2.7.1.7 | - | -
PPM: Phosphopentomutase | Alpha-D-Ribose 1-phosphate <=> Alpha-D-Ribose 5-phosphate | cytosol | 5.4.2, 5.4.2.2, 5.4.2.7 | WP_034546598.1 or WP_034548516.1 | -
R5PP: Ribose 5-phosphate phosphatase | H2O + Alpha-D-Ribose 5-phosphate => Phosphate + D-Ribose | cytosol | - | WP_034546084.1 | -
RBK: Ribokinase | ATP + D-Ribose => ADP + H+ + Alpha-D-Ribose 5-phosphate | cytosol | 2.7.1.15 | WP_034545275.1 | -
SUCR: Sucrose hydrolyzing enzyme | H2O + Sucrose => D-Fructose + D-Glucose | cytosol | 3.2.1.48 | WP_034545146.1 | -
TRE6PH: Trehalose-6-phosphate hydrolase | H2O + Alpha,alpha'-Trehalose 6-phosphate => D-Glucose 6-phosphate + D-Glucose | cytosol | 3.2.1.93 | WP_034545146.1 or WP_034545164.1 or WP_034547049.1 | -
ACCOAL: Acetate-CoA ligase (ADP-forming) | ATP + CoA + Propionate (n-C3:0) => ADP + Phosphate + Propanoyl-CoA | cytosol | 6.2.1.13 | - | -
PTA2: Phosphate acetyltransferase | Phosphate + Propanoyl-CoA => CoA + Propanoyl phosphate | cytosol | 2.3.1.8 | WP_034546081.1 | -
PPAKr: Propionate kinase | ADP + Propanoyl phosphate <=> ATP + Propionate (n-C3:0) | cytosol | 2.7.2.15 | WP_034548307.1 | -